Spermidine biosynthesis in Leptotrichia hofstadii

Class: Amine and polyamine biosynthesis. Proteins placed by automatic annotation (unreviewed entries).

Sub-pathway: spermidine from putrescine
Step 1 of 1: spermidine synthase (EC 2.5.1.16). Genes: speE1 (JCM16775_0516, A0A510JHE5)
  S-adenosyl 3-(methylsulfanyl)propylamine + putrescine = S-methyl-5'-thioadenosine + spermidine + H(+) [RHEA:12721]
